EMBL GEMs Novibacillus thermophilus SG 1: Exchange and demand reactions
Organism: Novibacillus thermophilus SG 1
167 reactions.

Boundary reactions, extracellular space, both ways: (S)-Propane-1,2-diol; D-Glucose; H2O; 2-Dehydro-D-gluconate; H+; 2 Hydroxymethyl phenol; 2-Phosphoglycolate; 3,4-Dihydroxybenzoate; L-Leucine; 3-Methylbutanoic acid; 3-Oxoadipate; L-alanine-D-glutamate-meso-2,6-diaminoheptanedioate; 4-Hydroxybenzaldehyde; 4-Hydroxybenzoate; 4-Hydroxy-L-threonine; Chloride; L-Arabinose; L Arabinitol; Acetoacetate; Acetaldehyde; N-Acetyl-D-glucosamine; Acetate; Choline; N-Acetylneuraminate; Phosphate; Riboflavin; Ammonium; Agmatine; L-Malate; D-Alanyl-D-alanine; L-Asparagine; D-Alanine; L-Glutamine; L-Threonine; Cys-Gly; Maltose; N-Acetyl-D-glucosamine(anhydrous)N-Acetylmuramic acid; D Arabinose; Fe3+; Arbutin; L-Lysine; Ornithine; L-Aspartate; Potassium; L-Proline; Cellobiose; Methanol; R R 2 3 Butanediol; Butanol; Butanesulfonate; Butyrate (n-C4:0); Benzoate; Calcium; 1,5-Diaminopentane; Choline sulfate; Citrate; Magnesium; Mn2+; Co2+; Zinc; Succinate; Formate; Oxalate; CO2; L-Carnitine; Cytosine; Cu2+; Cu+; O2; L-Glutamate; Cytidine; Decanoate (n-C10:0); Deoxycytidine; D-Lactate; Deoxyribose; Ethanesulfonate; Ethanol; H2; Fe2+; Fumarate; L-Galactonate; D-Galactonate; Galactitol; D-Glucosamine; Reduced glutathione; D-Gluconate; D Gluconate; D-Glucuronate; Glycerol 3-phosphate; D-Glyceraldehyde; Glycine betaine; Glycerol; Oxidized glutathione; Hydrogen peroxide; Guanine; Hydrogen sulfide; Protoheme; Hexanesulfonate; 4-Hydroxyphenylacetate; Hydroquinone; Hypoxanthine; Taurine; Indole 3 acetaldehyde; L-Isoleucine; Myo-Inositol; Isethionate; Alpha L Arabinan; Lactose; L-Lactate; D-Malate; Maltoheptaose; D-Mannose 1-phosphate; Two linked disacharide pentapeptide murein units (uncrosslinked, middle of chain); Two disacharide linked murein units, pentapeptide crosslinked tetrapeptide (A2pm->D-ala) (middle of chain); Two disacharide linked murein units, pentapeptide corsslinked tripeptide (A2pm->A2pm) (middle of chain); Three linked disacharide pentapeptide murein units (uncrosslinked, middle of chain); Three disacharide linked murein units (pentapeptide crosslinked tetrapeptide (A2pm->D-ala) tetrapeptide corsslinked tetrapeptide (A2pm->D-ala)) (middle of chain); Two disacharide linked murein units, tetrapeptide corsslinked tetrapeptide (A2pm->D-ala) (middle of chain); Three disacharide linked murein units (tetrapeptide crosslinked tetrapeptide (A2pm->D-ala) & tetrapeptide corsslinked tetrapeptide (A2pm->D-ala)) (middle of chain); Two linked disacharide pentapeptide and tetrapeptide murein units (uncrosslinked, middle of chain); Two linked disacharide tetrapeptide murein units (uncrosslinked, middle of chain); Two linked disacharide tetrapeptide and tripeptide murein units (uncrosslinked, middle of chain); Two linked disacharide pentapeptide and tripeptide murein units (uncrosslinked, middle of chain); Melibiose; L-Methionine; L Methionine S oxide; D-Mannitol; Molybdate; Undecaprenyl-diphospho-N-acetylmuramoyl-(N-acetylglucosamine)-L-ala-D-glu-meso-2,6-diaminopimeloyl-D-ala-D-ala; Undecaprenyl diphosphate; Methanesulfonate; Nicotinate; Nitrite; Nitrate; Uridine; Undecaprenyl diphosphate galactose-rhamnose-mannose-abequose-acetyl; Octanoate (n-C8:0); (R)-Pantothenate; Propionate (n-C3:0); Putrescine; Pyridoxine; Pyruvate; Sulfate; L-Tyrosine; L-Valine; Ribitol; Spermidine; Urea; D-Ribose; Salicin.

Boundary reactions, extracellular space, both ways: D-Sorbitol; Shikimate; Sulfur; Sulfoacetate; L-tartrate; Thymidine; Toluene; Trehalose; Undecaprenyl phosphate; Uracil; Xylan (4 backbone units, 1 glcur side chain); D-Xylose; L-Xylulose.

Boundary reactions, cytosol, leaves the system: P-Cresol; 5'-deoxyribose; Bis-molybdopterin guanine dinucleotide; Lipoate (protein bound).